# Phytohormone action > auxin > transport > auxin efflux transporter (ABCB19)

Organism: Malus domestica
Source: MapMan bin assignment (PLAZA 5.0)

Genes assigned to this bin (2):
- MD09G1049400
- MD17G1049600

Identifier: 11.2.4.3
Parent bin: Phytohormone action > auxin > transport
